OB01G39550 targets
Oryza brachyantha, PlantRegMap

Method: promoter motif matches that lie in conserved elements or pass the FunTFBS conservation filter

Targets with a functional binding site (FunTFBS) (24):
OB04G34520, EPlOBRG00000000683, OB10G23930, OB07G28020, OB09G24660, OB04G24860, EPlOBRG00000000515, OB01G35160, OB03G25320, OB11G12570, OB11G20000, OB07G22060, OB07G22050, EPlOBRG00000000552, OB11G26890, OB01G53370, OB01G55140, OB03G11480, OB06G35080, OB05G11340, OB03G12210, OB02G42810, OB11G10430, OB01G21970

Targets with a motif in a conserved element (65):
OB01G27220, EPlOBRG00000001788, EPlOBRG00000001787, OB01G37180, OB02G23130, OB03G20580, OB10G13040, EPlOBRG00000001844, OB02G45160, OB09G22780, OB01G17530, OB06G18800, OB06G10920, OB07G13920, OB12G13420, OB02G42840, OB04G21490, OB01G39890, OB09G16830, OB08G22970, OB01G49740, OB03G31400, EPlOBRG00000001024, OB02G19680, OB03G11070,
EPlOBRG00000001002, OB07G32620, OB08G30030, OB02G12660, OB06G22350, OB02G25890, OB09G11490, OB06G32430, OB05G11880, OB01G39880, OB02G43020, EPlOBRG00000001027, OB01G18140, OB06G31990, OB01G29630, OB07G14860, OB01G54870, OB01G33490, OB0042G10050, OB01G54880, OB04G13270, OB12G12020, OB08G25300, OB11G19230, OB10G26100,
OB09G20880, OB01G14770, OB08G11020, OB01G22990, OB06G14730, OB09G22960, OB08G26120, EPlOBRG00000001551, OB09G17040, OB02G43450, OB07G18280, OB03G47250, OB01G19710, OB04G33360, OB11G25830
